5-methoxycarbonylmethyl-2-thiouridine-tRNA biosynthesis in Sclerotinia sclerotiorum 1980 UF-70

Class: tRNA modification. Proteins placed by automatic annotation (unreviewed entries).

Member: tRNA carboxymethyluridine synthase (EC 2.3.1.311). Genes: SS1G_07525 (A7EQC4)
  uridine(34) in tRNA + acetyl-CoA + S-adenosyl-L-methionine + H2O = 5-(carboxymethyl)uridine(34) in tRNA + 5'-deoxyadenosine + L-methionine + CoA + 2 H(+) [RHEA:61020]
Other members. Genes: NCS6 (SS1G_00144, A7E4C2), SS1G_03865 (A7EEX4), SS1G_08474 (A7ET19), SS1G_08731 (A7ETS4), SS1G_08752 (A7ETU5)
